EMBL GEMs Beijerinckia mobilis UQM 1969: genome-scale metabolic model of Beijerinckia mobilis UQM 1969
Built automatically with CarveMe from the RefSeq genome (Machado et al. 2018, PMID 30192979).

The model has 1628 reactions, 1191 metabolites and 719 genes. Metabolites by compartment: cytosol 834, periplasm 189, extracellular space 168.
The model file names no subsystems; reactions are grouped by the subsystem or pathway that their identifiers have in BiGG, VMH, KEGG or MetaCyc, so a group may be only a fragment of its pathway.

Subsystems (reactions, genes):
- Exchange and demand reactions: 168, 0
- Transport, Inner Membrane: 135, 46
- Cofactor and Prosthetic Group Biosynthesis: 134, 103
- Cell Envelope Biosynthesis: 129, 51
- Glycerophospholipid metabolism: 110, 18
- Transport, Outer Membrane Porin: 75, 4
- Alternate Carbon Metabolism: 70, 60
- Nucleotide Salvage Pathway: 55, 31
- Membrane Lipid Metabolism: 54, 29
- Transport: 45, 41
- Inorganic Ion Transport and Metabolism: 45, 36
- Arginine and proline metabolism: 33, 29
- Transport, extracellular: 32, 18
- Transport, Outer Membrane: 28, 9
- Murein Recycling: 28, 19
- Aromatic Compounds Degradation, Toluene Pathway: 24, 9
- Oxidative Phosphorylation: 24, 26
- Purine and Pyrimidine Biosynthesis: 22, 23
- Reactions with no subsystem: 21, 13
- Valine, leucine, and isoleucine metabolism: 19, 17
- Tyrosine, Tryptophan, and Phenylalanine Metabolism: 19, 26
- Folate Metabolism: 15, 11
- Methionine Metabolism: 14, 12
- PHAs Metabolism: 14, 2
- Threonine and Lysine Metabolism: 13, 14
- Pentose phosphate pathway: 13, 16
- Aromatic Compounds Degradation, B Ketoadipate pathway: 12, 15
- Pyruvate metabolism: 12, 10
- Glycolysis / Gluconeogenesis: 12, 17
- Murein Biosynthesis: 11, 8
- Histidine metabolism: 10, 11
- Citric Acid Cycle: 9, 10
- Cysteine Metabolism: 9, 23
- Glycine and Serine Metabolism: 9, 11
- Membrane Metabolism: 9, 1
- Amino acids and related molecules: 8, 7
- Phosphate and sulfur: 8, 1
- Nitrogen metabolism: 7, 5
- Lipids: 6, 5
- Lysine metabolism: 6, 5
- Energy Metabolism: 6, 7
- 4 hydroxyphenylacetate catabolism: 5, 2
- Anaplerotic Reactions: 5, 7
- NAD Metabolism: 5, 3
- Butanoate metabolism: 4, 4
- Nucleotides: 4, 3
- Alanine and Aspartate Metabolism: 4, 6
- Carbohydrates and related molecules: 4, 1
- Methylglyoxal Metabolism: 4, 6
- Valine, leucine and isoleucine degradation: 4, 3
- Fatty Acid Metabolism: 4, 1
- Putative Transporters: 4, 0
- Glycine, serine, alanine, and threonine metabolism: 4, 4
- Central Metabolism: 4, 8
- Lipopolysaccharide Biosynthesis / Recycling: 4, 0
- Fatty Acid Degradation: 3, 4
- Propanoate metabolism: 3, 2
- Vitamins and Cofactor Biosynthesis: 3, 3
- Folate biosynthesis: 3, 2
- Polyprenyl Metabolism: 3, 2
- Fatty acid activation: 3, 1
- Galactose metabolism: 3, 0
- Glutamate metabolism: 3, 4
- Glyoxylate Metabolism: 3, 3
- Pyrimidine metabolism: 3, 2
- Nucleotide Metabolism: 2, 2
- TCA cycle: 2, 2
- Amino Acid Metabolism: 2, 2
- Glycerolipid metabolism: 2, 3
- Redox Metabolism: 2, 2
- Sulfur metabolism: 2, 2
- Aromatic Compound degradation: 2, 0
- Purine metabolism: 2, 0
- Riboflavin metabolism: 2, 2
- Fructose and mannose metabolism: 2, 2
- Glyoxylate and dicarboxylate metabolism: 2, 4
- Biomass and maintenance functions: 2, 2
- Respiration: 2, 2
- Pentose and glucuronate interconversions: 2, 2
- Xylan Metabolism: 2, 1
- Benzoate degradation: 1, 2
- Urea cycle and metabolism of amino groups: 1, 1
- Aminosugars metabolism: 1, 0
- Coenzymes and prosthetic groups: 1, 1
- Stickland Reaction: 1, 1
- beta-Alanine metabolism: 1, 0
- Urea cycle/amino group metabolism: 1, 1
- Cellulose Metabolism: 1, 0
- Alternate Carbon and Nitrogen source, Amines and Polyamines Metabolism: 1, 1
- Secondary transporters: 1, 0
- Fatty acid synthesis: 1, 0
- Methane metabolism: 1, 6
- Membrane bioenergetics: 1, 0
- Photosynthesis: 1, 0
- Glycolysis: 1, 2
- Glycine, serine and threonine metabolism: 1, 0
- One carbon pool by folate: 1, 0
- Glutathione metabolism: 1, 2
- Tyrosine metabolism: 1, 1
- Channel-type facilitator: 1, 2
- 1 2 Propanediol Catabolism: 1, 1
- Inositol Metabolism: 1, 2
- Nicotinate and nicotinamide metabolism: 1, 1
- Other: 1, 0
- Aromatic Acid Breakdown: 1, 1
- Nucleotides and nucleic acids: 1, 3
- Calvin cycle/Pentose phosphate pathway: 1, 0
- Vitamin B6 metabolism: 1, 1
- Pyridoxine Metabolism: 1, 1
- Alternate Carbon source: 1, 0
- Carbon fixation: 1, 2
- Glycogen and sucrose metabolism: 1, 1
- Oxidoreduction of electron transfer metabolites: 1, 1
- Cofactor and Prosthetic Group Metabolism: 1, 4
- Tryptophan metabolism: 1, 2
- UREA CYCLE: 1, 0

Biomass reaction Biomass reaction: 0.000215957 10-Formyltetrahydrofolate + 0.497466 L-Alanine + 0.000215957 S-Adenosyl-L-methionine + 0.286451 L-Arginine + 0.233442 L-Asparagine + 0.233442 L-Aspartate + 52.4155 ATP + 0.00504062 Calcium + 0.00504062 Chloride + 0.000557809 Coenzyme A + 9.68419e-05 Co2+ + 0.129292 CTP + 0.000686609 Cu2+ + 0.0886878 L-Cysteine + 0.0253397 DATP + 0.0261638 DCTP + 0.0261638 DGTP + 0.0253397 DTTP + 0.000215957 Flavin adenine dinucleotide oxidized + 0.00650293 Fe2+ + 0.00756142 Fe3+ + 0.254849 L-Glutamine + 0.254849 L-Glutamate + 0.59329 Glycine + 0.208303 GTP + 47.0666 H2O + 0.0917461 L-Histidine + 0.281354 L-Isoleucine + 0.189029 Potassium + 0.436303 L-Leucine + 0.332324 L-Lysine + 0.148832 L-Methionine + 0.00840103 Magnesium + 0.000215957 5,10-Methylenetetrahydrofolate + 0.000669178 Mn2+ + 9.68419e-05 Menaquinol 8 + 0.00177318 Nicotinamide adenine dinucleotide + 0.000432883 Nicotinamide adenine dinucleotide phosphate + 0.179414 L-Phenylalanine + 0.214074 L-Proline + 0.000215957 Pyridoxal 5'-phosphate + 0.000215957 Riboflavin + 0.208977 L-Serine + 0.004201 Sulfate + 0.000215957 5,6,7,8-Tetrahydrofolate + 0.000215957 Thiamine diphosphate + 0.245675 L-Threonine + 0.0550478 L-Tryptophan + 0.133541 L-Tyrosine + 0.0968419 Undecaprenyl-diphospho-N-acetylmuramoyl-(N-acetylglucosamine)-L-ala-D-glu-meso-2,6-diaminopimeloyl-D-ala-D-ala + 0.139553 UTP + 0.409798 L-Valine + 0.000330231 Zinc => 52.2462 ADP + 52.2462 H+ + 52.242 Phosphate + 0.749462 Diphosphate